L-isoleucine biosynthesis in Chryseobacterium salivictor

Class: Amino-acid biosynthesis. Proteins placed by automatic annotation (unreviewed entries).

Sub-pathway: L-isoleucine from 2-oxobutanoate
Step 4 of 4: branched-chain-amino-acid transaminase (EC 2.6.1.42). Genes: ilvE (NBC122_02468, A0A4P6ZI31)
  L-isoleucine + 2-oxoglutarate = (S)-3-methyl-2-oxopentanoate + L-glutamate [RHEA:24801]
  L-valine + 2-oxoglutarate = 3-methyl-2-oxobutanoate + L-glutamate [RHEA:24813]
  L-leucine + 2-oxoglutarate = 4-methyl-2-oxopentanoate + L-glutamate [RHEA:18321]
